Organism: Megasphaera vaginalis (ex Srinivasan et al. 2021). Proteins placed by automatic annotation (unreviewed entries).

Sub-pathway: lipid IV(A) from (3R)-3-hydroxytetradecanoyl-[acyl-carrier-protein] and UDP-N-acetyl-alpha-D-glucosamine
Step 1 of 6: acyl-[acyl-carrier-protein]--UDP-N-acetylglucosamine O-acyltransferase (EC 2.3.1.129). Genes: lpxA_2 (HMPREF1250_0713, U7UPW3)
  a (3R)-hydroxyacyl-[ACP] + UDP-N-acetyl-alpha-D-glucosamine = a UDP-3-O-[(3R)-3-hydroxyacyl]-N-acetyl-alpha-D-glucosamine + holo-[ACP] [RHEA:67812]
Step 2 of 6: UDP-3-O-acyl-N-acetylglucosamine deacetylase (EC 3.5.1.108). Genes: lpxC (HMPREF1250_0711, U7UMH7)
  a UDP-3-O-[(3R)-3-hydroxyacyl]-N-acetyl-alpha-D-glucosamine + H2O = a UDP-3-O-[(3R)-3-hydroxyacyl]-alpha-D-glucosamine + acetate [RHEA:67816]
Step 6 of 6: tetraacyldisaccharide 4'-kinase (EC 2.7.1.130). Genes: lpxK (HMPREF1250_0718, U7UPT9)
  a lipid A disaccharide + ATP = a lipid IVA + ADP + H(+) [RHEA:67840]

Pathway: lipid IV(A) biosynthesis (glycolipid biosynthesis) in Megasphaera vaginalis (ex Srinivasan et al. 2021).
